DTTP biosynthesis in Pararobbsia silviterrae

Class: Pyrimidine metabolism. Proteins placed by automatic annotation (unreviewed entries).

Member: thymidylate synthase (EC 2.1.1.45). Genes: thyA (D7S86_04625, A0A494YAK0)
  dUMP + (6R)-5,10-methylene-5,6,7,8-tetrahydrofolate = 7,8-dihydrofolate + dTMP [RHEA:12104]
